Pathway: Ubiquinone and other terpenoid-quinone biosynthesis - Pantoea allii
KEGG pathway palt00130
Organism: Pantoea allii (Prokaryotes > Bacteria > Enterobacteria > Pantoea)
Projected from a reference pathway through KEGG orthologs, so not all of it need apply to this organism.
Only part of this genome's gene assignments is listed here.
Class: Metabolism > Metabolism of cofactors and vitamins

Ubiquinone biosynthesis, prokaryotes, chorismate (+ polyprenyl-PP) => ubiquinol (module M00117, partly present)
1. Chorismate <=> 4-Hydroxybenzoate. Reaction R01302.
2. 4-Hydroxybenzoate + all-trans-Polyprenyl diphosphate => 4-Hydroxy-3-polyprenylbenzoate. Reaction R05000.
3. 4-Hydroxy-3-polyprenylbenzoate => 2-Polyprenylphenol. Reaction R04985.
4. 2-Polyprenylphenol => 2-Polyprenyl-6-hydroxyphenol. 2-Polyprenylphenol + NADPH + H+ + Oxygen <=> 2-Polyprenyl-6-hydroxyphenol + NADP+ + H2O (R08768, EC 1.14.13.240). Catalysed by 2-polyprenylphenol 6-hydroxylase: ubiI (ACRPH8_04545).
5. 2-Polyprenyl-6-hydroxyphenol => 2-Polyprenyl-6-methoxyphenol. 2-Polyprenyl-6-hydroxyphenol + S-Adenosyl-L-methionine <=> 2-Polyprenyl-6-methoxyphenol + S-Adenosyl-L-homocysteine (R08769, EC 2.1.1.222). Catalysed by 2-polyprenyl-6-hydroxyphenyl methylase / 3-demethylubiquinone-9 3-methyltransferase: ubiG (ACRPH8_07390).
6. 2-Polyprenyl-6-methoxyphenol => 2-Methoxy-6-all-trans-polyprenyl-1,4-benzoquinol. 2-Polyprenyl-6-methoxyphenol + Oxygen <=> 2-Methoxy-6-all-trans-polyprenyl-1,4-benzoquinol + H2O (R12658, EC 1.14.13.-). Catalysed by 2-octaprenyl-6-methoxyphenol hydroxylase: ubiH (ACRPH8_04540).
7. 2-Methoxy-6-all-trans-polyprenyl-1,4-benzoquinol => 5-Methoxy-2-methyl-3-(all-trans-polyprenyl)benzene-1,4-diol. Reaction R09737.
8. 5-Methoxy-2-methyl-3-(all-trans-polyprenyl)benzene-1,4-diol => 3-Demethylubiquinol. 5-Methoxy-2-methyl-3-(all-trans-polyprenyl)benzene-1,4-diol + Reduced acceptor + Oxygen <=> 3-Demethylubiquinol + Acceptor + H2O (R12067, EC 1.14.99.60). Catalysed by 3-demethoxyubiquinol 3-hydroxylase: ubiF (ACRPH8_16120).
9. 3-Demethylubiquinol => Ubiquinol. S-Adenosyl-L-methionine + 3-Demethylubiquinol <=> S-Adenosyl-L-homocysteine + Ubiquinol (R12657, EC 2.1.1.64). Catalysed by 2-polyprenyl-6-hydroxyphenyl methylase / 3-demethylubiquinone-9 3-methyltransferase: ubiG.

Further reactions
- 2-Polyprenylphenol => 2-Polyprenyl-6-hydroxyphenol. 2-Polyprenylphenol + Prephenate + Acceptor <=> 2-Polyprenyl-6-hydroxyphenol + Phenylpyruvate + CO2 + Reduced acceptor (R13439, EC 1.97.1.15). Catalysed by 2-(all-trans-polyprenyl)phenol 6-hydroxylase (prephenate) UbiU: ubiU (ACRPH8_19590).
- 2-Polyprenyl-6-methoxyphenol => 2-Methoxy-6-all-trans-polyprenyl-1,4-benzoquinol. 2-Polyprenyl-6-methoxyphenol + Prephenate + Acceptor <=> 2-Methoxy-6-all-trans-polyprenyl-1,4-benzoquinol + Phenylpyruvate + CO2 + Reduced acceptor (R13440, EC 1.97.1.15). Catalysed by 2-(all-trans-polyprenyl)phenol 6-hydroxylase (prephenate) UbiU: ubiU.
- 5-Methoxy-2-methyl-3-(all-trans-polyprenyl)benzene-1,4-diol => 3-Demethylubiquinol. 5-Methoxy-2-methyl-3-(all-trans-polyprenyl)benzene-1,4-diol + Prephenate + Acceptor <=> 3-Demethylubiquinol + Phenylpyruvate + CO2 + Reduced acceptor (R13441, EC 1.97.1.15). Catalysed by 2-(all-trans-polyprenyl)phenol 6-hydroxylase (prephenate) UbiU: ubiU.
- Phylloquinone => Phylloquinol. Phylloquinone + NADH + H+ <=> Phylloquinol + NAD+ (R03816, EC 1.6.5.2). Catalysed by NAD(P)H dehydrogenase (quinone): wrbA (ACRPH8_14660).
- Links 2-Polyprenyl-3-methyl-6-methoxy-1,4-benzoquinone and 2-Polyprenyl-3-methyl-5-hydroxy-6-methoxy-1,4-benzoquinone. 2-Polyprenyl-3-methyl-6-methoxy-1,4-benzoquinone + Reduced acceptor + Oxygen <=> 2-Polyprenyl-3-methyl-5-hydroxy-6-methoxy-1,4-benzoquinone + Acceptor + H2O (R08775, EC 1.14.13.-). Catalysed by 3-demethoxyubiquinol 3-hydroxylase: ubiF.
- Menaquinone => Menaquinol. Menaquinone + H+ + NADH <=> Menaquinol + NAD+ (R02964, EC 1.6.5.2). Catalysed by NAD(P)H dehydrogenase (quinone): wrbA.
- 2-Polyprenyl-6-methoxyphenol + Oxygen <=> 2-Polyprenyl-6-methoxy-1,4-benzoquinone + H2O (R08773, EC 1.14.13.-). Catalysed by 2-octaprenyl-6-methoxyphenol hydroxylase: ubiH.
